Cationic antimicrobial peptide (CAMP) resistance - Campylobacter volucris
KEGG pathway cvo01503
Organism: Campylobacter volucris (Prokaryotes > Bacteria > Campylobacterota > Campylobacter)
Projected from a reference pathway through KEGG orthologs, so not all of it need apply to this organism.
Class: Human Diseases > Drug resistance: antimicrobial

Interactions and regulation (reference wiring, genes placed by orthology):
  cmeA binds cmeB.
  lpxA activates KDO2-lipid A.

Genes:
  eptC (CVOL_0045): phosphoethanolamine transferase [K03760; EC 2.7.8.43]
  amiA (CVOL_0614): N-acetylmuramoyl-L-alanine amidase [K01448; EC 3.5.1.28]
  htrA (CVOL_0771): periplasmic heat shock serine protease HtrA, Do family [K04771; EC 3.4.21.107]
  cmeA (CVOL_1541): multidrug efflux system CmeABC, periplasmic fusion protein CmeA [K03585]
  cmeB (CVOL_1542): multidrug efflux system CmeABC, inner membrane drug transporter CmeB [K18138]
  lpxA (CVOL_1387): UDP-N-acetylglucosamine acyltransferase [K00677; EC 2.3.1.129]
